L-phenylalanine biosynthesis in Campylobacter hyointestinalis subsp. hyointestinalis

Class: Amino-acid biosynthesis. Proteins placed by automatic annotation (unreviewed entries).

Sub-pathway: phenylpyruvate from prephenate
Step 1 of 1: prephenate dehydratase (EC 4.2.1.51); chorismate mutase (EC 5.4.99.5). Genes: pheA (ERS686654_01330, A0A0S4S9A9)
  prephenate + H(+) = 3-phenylpyruvate + CO2 + H2O [RHEA:21648]
  chorismate = prephenate [RHEA:13897]
